EMBL GEMs Moraxella nonliquefaciens CCUG 348: Oxidative Phosphorylation
Organism: Moraxella nonliquefaciens CCUG 348
23 reactions and 43 genes.
The model file names no subsystems; reactions are grouped by the subsystem or pathway that their identifiers have in BiGG, VMH, KEGG or MetaCyc, so a group may be only a fragment of its pathway.

- ADP [cytosol] + Phosphate [cytosol] + 4 H+ [periplasm] => ATP [cytosol] + 3 H+ [cytosol] + H2O [cytosol]. ATP synthase (four protons for one ATP) (periplasm) (EC 3.6.3.14), encoded by atpE [WP_066886903_1] and I6G26_RS02835 [WP_066886906_1] and atpG [WP_066886914_1] and atpD [WP_066886920_1] and I6G26_RS02865 [WP_066886923_1] and I6G26_RS02840 [WP_066892474_1] and atpA [WP_067010389_1] and atpB [WP_067010392_1].
- 2 H+ [cytosol] + 0.5 O2 [cytosol] + Ubiquinol-8 [cytosol] => H2O [cytosol] + Ubiquinone-8 [cytosol] + 2 H+ [extracellular space]. Cytochrome oxidase bd (ubiquinol-8: 2 protons), encoded by I6G26_RS07915 [WP_067009740_1] and cydB [WP_067009743_1].
- 2 H+ [cytosol] + 0.5 O2 [cytosol] + Ubiquinol-8 [cytosol] => H2O [cytosol] + Ubiquinone-8 [cytosol] + 2 H+ [periplasm]. Cytochrome oxidase bd (ubiquinol-8: 2 protons) (periplasm), encoded by I6G26_RS07915 [WP_067009740_1] and cydB [WP_067009743_1].
- L-Lactate + Ubiquinone-8 => Pyruvate + Ubiquinol-8 in the cytosol. L-Lactate dehydrogenase (ubiquinone) (EC 1.1.2.3), encoded by I6G26_RS08220 [WP_067009823_1].
- 4 H+ [cytosol] + Nicotinamide adenine dinucleotide - reduced [cytosol] + Ubiquinone-8 [cytosol] => Nicotinamide adenine dinucleotide [cytosol] + Ubiquinol-8 [cytosol] + 3 H+ [extracellular space]. NADH dehydrogenase (ubiquinone-8 & 3 protons) (EC 1.6.5.3), encoded by nuoI [WP_003659463_1] and nuoK [WP_036331908_1] and nuoJ [WP_064623671_1] and nuoF [WP_064641093_1] and ndhC [WP_067008487_1] and I6G26_RS05080 [WP_067008490_1] and nuoC [WP_067008496_1] and nuoE [WP_067008499_1] and nuoG [WP_067008502_1] and nuoL [WP_067008505_1] and I6G26_RS05165 [WP_067008508_1] and nuoH [WP_082995467_1] and nuoM [WP_082995468_1].
- 4 H+ [cytosol] + Nicotinamide adenine dinucleotide - reduced [cytosol] + Ubiquinone-8 [cytosol] => Nicotinamide adenine dinucleotide [cytosol] + Ubiquinol-8 [cytosol] + 3 H+ [periplasm]. NADH dehydrogenase (ubiquinone-8 & 3 protons) (periplasm) (EC 1.6.5.3), encoded by nuoI [WP_003659463_1] and nuoK [WP_036331908_1] and nuoJ [WP_064623671_1] and nuoF [WP_064641093_1] and ndhC [WP_067008487_1] and I6G26_RS05080 [WP_067008490_1] and nuoC [WP_067008496_1] and nuoE [WP_067008499_1] and nuoG [WP_067008502_1] and nuoL [WP_067008505_1] and I6G26_RS05165 [WP_067008508_1] and nuoH [WP_082995467_1] and nuoM [WP_082995468_1].
- Nicotinamide adenine dinucleotide + Nicotinamide adenine dinucleotide phosphate - reduced => Nicotinamide adenine dinucleotide - reduced + Nicotinamide adenine dinucleotide phosphate in the cytosol. NAD transhydrogenase (EC 1.6.1.3), encoded by sthA [WP_082995553_1].
- 2 H+ [cytosol] + Nitrate [cytosol] + Ubiquinol-8 [cytosol] => H2O [cytosol] + Nitrite [cytosol] + Ubiquinone-8 [cytosol] + 2 H+ [extracellular space]. Nitrate reductase (Ubiquinol-8), encoded by narH [WP_062499472_1] and I6G26_RS07790 [WP_066887899_1] and narI [WP_066891175_1] and narJ [WP_067009694_1].
- 2 H+ [cytosol] + Nitrate [cytosol] + Ubiquinol-8 [cytosol] => H2O [cytosol] + Nitrite [cytosol] + Ubiquinone-8 [cytosol] + 2 H+ [periplasm]. Nitrate reductase (Ubiquinol-8) (periplasm), encoded by narH [WP_062499472_1] and I6G26_RS07790 [WP_066887899_1] and narI [WP_066891175_1] and narJ [WP_067009694_1].
- Flavin adenine dinucleotide reduced + Ubiquinone-8 => Flavin adenine dinucleotide oxidized + Ubiquinol-8 in the cytosol. Succinate dehyrdogenase, encoded by sdhC [WP_066887109_1] and sdhA [WP_066887112_1] and I6G26_RS00990 [WP_067007815_1] and WP_079364078.1.
- Ubiquinone-8 + Succinate => Fumarate + Ubiquinol-8 in the cytosol. Succinate dehydrogenase (irreversible), encoded by sdhC [WP_066887109_1] and sdhA [WP_066887112_1] and I6G26_RS00990 [WP_067007815_1] and WP_079364078.1.
- H+ + Nicotinamide adenine dinucleotide phosphate - reduced + Oxidized thioredoxin => Nicotinamide adenine dinucleotide phosphate + Reduced thioredoxin in the cytosol. Thioredoxin reductase (NADPH) (EC 1.8.1.9), encoded by trxB [WP_067006965_1] or ahpF [WP_067007656_1] or (WP_066892946.1 and trxB [WP_067006965_1]).
- 0.5 O2 + 2 Ferrocytochrome c C42H53FeN8O6S2 => H2O + 2 Ferricytochrome c in the cytosol. CYO1b, encoded by ccoP [WP_066888694_1] and I6G26_RS08650 [WP_066888696_1] and ccoN [WP_066888699_1] and ccoO [WP_066891896_1].
- 2 H+ [cytosol] + Ubiquinol-8 [cytosol] + 2 Ferricytochrome c [cytosol] => Ubiquinone-8 [cytosol] + 2 H+ [periplasm] + 2 Ferrocytochrome c C42H53FeN8O6S2 [cytosol]. CYO1 KT, encoded by petA [WP_066885870_1] and WP_066893222.1 and I6G26_RS08790 [WP_067007228_1].
- 2 H+ [cytosol] + Menaquinol 8 [cytosol] + 0.5 O2 [cytosol] => H2O [cytosol] + Menaquinone 8 [cytosol] + 2 H+ [periplasm]. Cytochrome oxidase bd (menaquinol-8: 2 protons) (periplasm), encoded by I6G26_RS07915 [WP_067009740_1] and cydB [WP_067009743_1].
- L-Lactate + Menaquinone 8 => Menaquinol 8 + Pyruvate in the cytosol. L-Lactate dehydrogenase (menaquinone) (EC 1.1.2.3), encoded by I6G26_RS08220 [WP_067009823_1].
- 2 H+ [cytosol] + Menaquinol 8 [cytosol] + Nitrate [cytosol] => H2O [cytosol] + Menaquinone 8 [cytosol] + Nitrite [cytosol] + 2 H+ [extracellular space]. Nitrate reductase (Menaquinol-8), encoded by narH [WP_062499472_1] and I6G26_RS07790 [WP_066887899_1] and narI [WP_066891175_1] and narJ [WP_067009694_1].
- 4 H+ [cytosol] + Menaquinone 8 [cytosol] + Nicotinamide adenine dinucleotide - reduced [cytosol] => Menaquinol 8 [cytosol] + Nicotinamide adenine dinucleotide [cytosol] + 3 H+ [periplasm]. NADH dehydrogenase (menaquinone-8 & 3 protons) (periplasm) (EC 1.6.5.3), encoded by nuoI [WP_003659463_1] and nuoK [WP_036331908_1] and nuoJ [WP_064623671_1] and nuoF [WP_064641093_1] and ndhC [WP_067008487_1] and I6G26_RS05080 [WP_067008490_1] and nuoC [WP_067008496_1] and nuoE [WP_067008499_1] and nuoG [WP_067008502_1] and nuoL [WP_067008505_1] and I6G26_RS05165 [WP_067008508_1] and nuoH [WP_082995467_1] and nuoM [WP_082995468_1].
- 2 H+ [cytosol] + Menaquinol 8 [cytosol] + Nitrate [cytosol] => H2O [cytosol] + Menaquinone 8 [cytosol] + Nitrite [cytosol] + 2 H+ [periplasm]. Nitrate reductase (Menaquinol-8) (periplasm), encoded by narH [WP_062499472_1] and I6G26_RS07790 [WP_066887899_1] and narI [WP_066891175_1] and narJ [WP_067009694_1].
- 3 H+ [cytosol] + Menaquinone 8 [cytosol] + Nicotinamide adenine dinucleotide - reduced [cytosol] => Menaquinol 8 [cytosol] + Nicotinamide adenine dinucleotide [cytosol] + 2 H+ [extracellular space]. NADH dehydrogenase (menaquinone-8 & 2 protons) (EC 1.6.5.3), encoded by nuoI [WP_003659463_1] and nuoK [WP_036331908_1] and nuoJ [WP_064623671_1] and nuoF [WP_064641093_1] and ndhC [WP_067008487_1] and I6G26_RS05080 [WP_067008490_1] and nuoC [WP_067008496_1] and nuoE [WP_067008499_1] and nuoG [WP_067008502_1] and nuoL [WP_067008505_1] and I6G26_RS05165 [WP_067008508_1] and nuoH [WP_082995467_1] and nuoM [WP_082995468_1].
- 2-Demethylmenaquinone 8 [cytosol] + 4 H+ [cytosol] + Nicotinamide adenine dinucleotide - reduced [cytosol] => 2-Demethylmenaquinol 8 [cytosol] + Nicotinamide adenine dinucleotide [cytosol] + 3 H+ [periplasm]. NADH dehydrogenase (demethylmenaquinone-8 & 3 protons) (periplasm) (EC 1.6.5.3), encoded by nuoI [WP_003659463_1] and nuoK [WP_036331908_1] and nuoJ [WP_064623671_1] and nuoF [WP_064641093_1] and ndhC [WP_067008487_1] and I6G26_RS05080 [WP_067008490_1] and nuoC [WP_067008496_1] and nuoE [WP_067008499_1] and nuoG [WP_067008502_1] and nuoL [WP_067008505_1] and I6G26_RS05165 [WP_067008508_1] and nuoH [WP_082995467_1] and nuoM [WP_082995468_1].
- 2-Demethylmenaquinol 8 [cytosol] + H+ [extracellular space] + Trimethylamine N-oxide [extracellular space] => 2-Demethylmenaquinone 8 [cytosol] + H2O [extracellular space] + Trimethylamine [extracellular space]. Trimethylamine N-oxide reductase (demethylmenaquinol 8), no gene assigned.
- 2-Demethylmenaquinone 8 [cytosol] + 3.8 H+ [cytosol] + Nicotinamide adenine dinucleotide - reduced [cytosol] => 2-Demethylmenaquinol 8 [cytosol] + Nicotinamide adenine dinucleotide [cytosol] + 2.8 H+ [extracellular space]. NADH dehydrogenase (demethylmenaquinone-8 & 2.8 protons) (EC 1.6.5.3), encoded by nuoI [WP_003659463_1] and nuoK [WP_036331908_1] and nuoJ [WP_064623671_1] and nuoF [WP_064641093_1] and ndhC [WP_067008487_1] and I6G26_RS05080 [WP_067008490_1] and nuoC [WP_067008496_1] and nuoE [WP_067008499_1] and nuoG [WP_067008502_1] and nuoL [WP_067008505_1] and I6G26_RS05165 [WP_067008508_1] and nuoH [WP_082995467_1] and nuoM [WP_082995468_1].

Genes: atpE, I6G26_RS02835, atpG, atpD, I6G26_RS02865, I6G26_RS02840, atpA, atpB, ccoP, I6G26_RS08650, ccoN, ccoO, petA, WP_066893222.1, I6G26_RS08790, I6G26_RS07915, cydB, I6G26_RS08220, nuoI, nuoK, nuoJ, nuoF, ndhC, I6G26_RS05080, nuoC, nuoE, nuoG, nuoL, I6G26_RS05165, nuoH, nuoM, sthA, narH, I6G26_RS07790, narI, narJ, sdhC, sdhA, I6G26_RS00990, WP_079364078.1, trxB, ahpF, WP_066892946.1